A KEGG organism pathway
Organism: Burkholderia thailandensis E254 (Prokaryotes > Bacteria > Betaproteobacteria > Burkholderia)
Genes are placed on KEGG's reference pathway by orthology. The organism may not use every step.

Genes
- secY (BTN_753): preprotein translocase, SecY subunit [K03076]
- secE (BTN_787): preprotein translocase, SecE subunit [K03073]
- secG (BTN_2071): preprotein translocase, SecG subunit [K03075]
- secD (BTN_419): export membrane protein SecD [K03072]
- secF (BTN_420): export membrane protein SecF [K03074]
- yajC (BTN_418): preprotein translocase, YajC subunit [K03210]
- yidC (BTN_1131): membrane protein insertase, YidC/Oxa1 family [K03217]
- secA (BTN_565): preprotein translocase, SecA subunit [K03070; EC 7.4.2.8]
- secB (BTN_1431): protein-export chaperone SecB [K03071]
- ffh (BTN_542): signal recognition particle protein [K03106; EC 3.6.5.4]
- ftsY (BTN_1479): signal recognition particle-docking protein FtsY [K03110]
- tatA (BTN_687): twin arginine-targeting translocase, TatA/E family protein [K03116]
- tatB (BTN_686): twin arginine-targeting protein translocase TatB [K03117]
- tatC (BTN_685): twin arginine-targeting protein translocase TatC [K03118]
- lepB (BTN_3356): signal peptidase I [K03100; EC 3.4.21.89]
- lspA (BTN_1777): signal peptidase II [K03101; EC 3.4.23.36]

This pathway is Protein export - Burkholderia thailandensis E254.
KEGG pathway bthe03060
Class: Genetic Information Processing > Folding, sorting and degradation
